# DNA damage response > photoreactivation

Organism: Arabidopsis thaliana
Source: MapMan bin assignment (MapMan store resource 532)

DNA damage response > photoreactivation > 6-4-type photolyase (UVR3) (1):
UVR3

DNA damage response > photoreactivation > class II photolyase (PHR1) (1):
- PHR1

Identifier: 14.9
Parent bin: DNA damage response
Child terms with annotated genes: DNA damage response > photoreactivation > 6-4-type photolyase (UVR3) (1); DNA damage response > photoreactivation > class II photolyase (PHR1) (1)
